A KEGG organism pathway
Organism: Anaerosinus gibii (Prokaryotes > Bacteria > other Bacillota > Anaerosinus)
The steps and any description are KEGG's general ones. This genome's genes are matched to them by orthology.
Only part of this genome's gene assignments is listed here.

[Genes]
* ligA (P3F81_04475): NAD-dependent DNA ligase LigA [K01972; EC 6.5.1.2]
* dnaB (P3F81_12495): replicative DNA helicase [K02314; EC 5.6.2.3]
* dnaG (P3F81_03760): DNA primase [K02316; EC 2.7.7.101]
* polA (P3F81_07470): DNA polymerase I [K02335; EC 2.7.7.7]
* P3F81_05265: DNA polymerase III subunit alpha [K02337; EC 2.7.7.7]
* dnaN (P3F81_00010): DNA polymerase III subunit beta [K02338; EC 2.7.7.7]
* holA (P3F81_07610): DNA polymerase III subunit delta [K02340; EC 2.7.7.7]
* holB (P3F81_00915): DNA polymerase III subunit delta' [K02341; EC 2.7.7.7]
* P3F81_03445: 3'-5' exonuclease [K02342; EC 2.7.7.7]
* dnaX (P3F81_11120): DNA polymerase III subunit gamma/tau [K02343; EC 2.7.7.7]
* P3F81_05895: ribonuclease HII [K03470; EC 3.1.26.4]
* P3F81_06295: PolC-type DNA polymerase III [K03763; EC 2.7.7.7]

The pathway described above: DNA replication - Anaerosinus gibii
KEGG pathway sgbi03030
Class: Genetic Information Processing > Replication and repair
